Pathway: Ubiquinone and other terpenoid-quinone biosynthesis - Staphylococcus hsinchuensis
KEGG pathway shsi00130
Organism: Staphylococcus hsinchuensis (Prokaryotes > Bacteria > Bacilli > Staphylococcus)
Projected from a reference pathway through KEGG orthologs, so not all of it need apply to this organism.
Only part of this genome's gene assignments is listed here.
Class: Metabolism > Metabolism of cofactors and vitamins

[Menaquinone biosynthesis, chorismate (+ polyprenyl-PP) => menaquinol (module M00116, complete in this genome)]
(1) Chorismate <=> Isochorismate. Reaction R01717.
(2) Isochorismate => 2-Succinyl-5-enolpyruvyl-6-hydroxy-3-cyclohexene-1-carboxylate. Isochorismate + 2-Oxoglutarate <=> 2-Succinyl-5-enolpyruvyl-6-hydroxy-3-cyclohexene-1-carboxylate + CO2 (R08165, EC 2.2.1.9). Catalysed by 2-succinyl-5-enolpyruvyl-6-hydroxy-3-cyclohexene-1-carboxylate synthase: menD (QQM35_06575).
(3) 2-Succinyl-5-enolpyruvyl-6-hydroxy-3-cyclohexene-1-carboxylate => (1R,6R)-6-Hydroxy-2-succinylcyclohexa-2,4-diene-1-carboxylate. 2-Succinyl-5-enolpyruvyl-6-hydroxy-3-cyclohexene-1-carboxylate <=> (1R,6R)-6-Hydroxy-2-succinylcyclohexa-2,4-diene-1-carboxylate + Pyruvate (R08166, EC 4.2.99.20). Catalysed by 2-succinyl-6-hydroxy-2,4-cyclohexadiene-1-carboxylate synthase: menH (QQM35_06580).
(4) (1R,6R)-6-Hydroxy-2-succinylcyclohexa-2,4-diene-1-carboxylate => 2-Succinylbenzoate. 2-Succinylbenzoate + H2O <=> (1R,6R)-6-Hydroxy-2-succinylcyclohexa-2,4-diene-1-carboxylate (R04031, EC 4.2.1.113). Catalysed by o-succinylbenzoate synthase: menC (QQM35_10070).
(5) 2-Succinylbenzoate => 2-Succinylbenzoyl-CoA. ATP + 2-Succinylbenzoate + CoA <=> AMP + Diphosphate + 2-Succinylbenzoyl-CoA (R04030, EC 6.2.1.26). Catalysed by o-succinylbenzoate---CoA ligase: menE (QQM35_10075).
(6) 2-Succinylbenzoyl-CoA <=> 1,4-Dihydroxy-2-naphthoyl-CoA. 2-Succinylbenzoyl-CoA <=> 1,4-Dihydroxy-2-naphthoyl-CoA + H2O (R07263, EC 4.1.3.36). Catalysed by naphthoate synthase: menB (QQM35_06585).
(7) 1,4-Dihydroxy-2-naphthoyl-CoA => 1,4-Dihydroxy-2-naphthoate. 1,4-Dihydroxy-2-naphthoyl-CoA + H2O <=> 1,4-Dihydroxy-2-naphthoate + CoA (R07262, EC 3.1.2.28). Catalysed by 1,4-dihydroxy-2-naphthoyl-CoA hydrolase: QQM35_06170.
(8) 1,4-Dihydroxy-2-naphthoate + all-trans-Polyprenyl diphosphate => Demethylmenaquinol. Reaction R10757.
(9) Demethylmenaquinol => Menaquinol. Reaction R09736.

[Modules complete in this genome]
  Menaquinone biosynthesis, chorismate (+ polyprenyl-PP) => menaquinol (M00116)
